EMBL GEMs Methylogaea oryzae JCM 16910: NAD Metabolism
Organism: Methylogaea oryzae JCM 16910
6 reactions and 1 gene.
The model file names no subsystems; reactions are grouped by the subsystem or pathway that their identifiers have in BiGG, VMH, KEGG or MetaCyc, so a group may be only a fragment of its pathway.

reaction | equation | compartment | EC | gene rule | PMID
Nicotinate D-ribonucleotide synthase (ATP) | ATP + Nicotinate D-ribonucleoside => ADP + H+ + Nicotinate D-ribonucleotide | cytosol | 2.7.1.173 | - | -
5'-nucleotidase | H2O + Nicotinate D-ribonucleotide => Phosphate + Nicotinate D-ribonucleoside | cytosol | 3.1.3.5 | WP_054774764.1 | -
Nicotinamide ribonucleotide phosphohydrolase | H2O + NMN => Phosphate + N Ribosylnicotinamide C11H15N2O5 | cytosol | 3.1.3.5 | WP_054774764.1 | -
Purine nucleoside phosphorylase | Phosphate + N Ribosylnicotinamide C11H15N2O5 <=> H+ + Nicotinamide + Alpha-D-Ribose 1-phosphate | cytosol | 2.4.2.1 | - | -
NMN synthetase | H+ + Nicotinamide + 5-Phospho-alpha-D-ribose 1-diphosphate => NMN + Diphosphate | cytosol | 2.4.2.12 | - | -
Nucleotide phosphatase | H+ + Nicotinate + Alpha-D-Ribose 1-phosphate => Phosphate + Nicotinate D-ribonucleoside | cytosol | 2.4.2.1 | - | -